Organism: Fusarium fujikuroi IMI 58289. Proteins placed by automatic annotation (unreviewed entries).

Sub-pathway: L-homocysteine from S-adenosyl-L-homocysteine
Step 1 of 1: adenosylhomocysteinase (EC 3.13.2.1). Genes: FFUJ_08750 (S0E969)
  S-adenosyl-L-homocysteine + H2O = L-homocysteine + adenosine [RHEA:21708]

Pathway: L-homocysteine biosynthesis (amino-acid biosynthesis) in Fusarium fujikuroi IMI 58289.
